A KEGG organism pathway
Organism: Corynebacterium falsenii (Prokaryotes > Bacteria > Actinomycetota > Corynebacterium)
The steps and any description are KEGG's general ones. This genome's genes are matched to them by orthology.

[Genes]
  CFAL_04640: anthranilate synthase subunit I [K01657; EC 4.1.3.27]
  CFAL_04305: phospho-2-dehydro-3-deoxyheptonate aldolase [K01626; EC 2.5.1.54]
  CFAL_06875: transcriptional regulator [K07667]
  CFAL_11385: amino acid:proton antiporter [K20265]
  CFAL_03475: acyl-CoA synthetase [K01897; EC 6.2.1.3]
  CFAL_10660: long-chain fatty acid--CoA ligase [K01897; EC 6.2.1.3]
  CFAL_11470: long-chain fatty acid--CoA ligase [K01897; EC 6.2.1.3]
  CFAL_11080: Crp/Fnr family transcriptional regulator [K10914]
  CFAL_05665: diaminohydroxyphosphoribosylaminopyrimidine deaminase [K11752; EC 3.5.4.26, 1.1.1.193]
  CFAL_02200: ABC transporter substrate-binding protein [K15580]
  CFAL_02195: ABC transporter permease [K15581]
  CFAL_02190: peptide ABC transporter permease [K15582]
  CFAL_02185: ABC transporter ATP-binding protein [K10823]
  CFAL_05865: peptide ABC transporter [K02035]
  CFAL_00685: hypothetical protein [K03217]
  CFAL_11840: preprotein translocase subunit YidC [K03217]
  CFAL_10365: preprotein translocase subunit SecE [K03073]
  CFAL_05600: preprotein translocase subunit SecG [K03075]
  secY (CFAL_09980): preprotein translocase subunit SecY [K03076]
  CFAL_05880: preprotein translocase subunit YajC [K03210]
  secA (CFAL_05105): preprotein translocase subunit SecA [K03070; EC 7.4.2.8]
  CFAL_08910: preprotein translocase subunit SecA [K03070; EC 7.4.2.8]
  CFAL_06655: cell division protein FtsY [K03110]
  CFAL_06645: signal recognition particle [K03106; EC 3.6.5.4]

The pathway described above: Quorum sensing - Corynebacterium falsenii
KEGG pathway cfn02024
Class: Cellular Processes > Cellular community - prokaryotes
